GMP biosynthesis in Nestor notabilis

Class: Purine metabolism. Proteins placed by automatic annotation (unreviewed entries).

Sub-pathway: GMP from XMP (L-Gln route)
Step 1 of 1: GMP synthase (glutamine-hydrolyzing) (EC 6.3.5.2). Genes: N333_05409 (A0A091S0K2)
  XMP + L-glutamine + ATP + H2O = GMP + L-glutamate + AMP + diphosphate + 2 H(+) [RHEA:11680]
